glycolysis I (from glucose 6-phosphate)

Organism: Brassica rapa FPsc
Source: Brapa_FPscCyc table of 20180702 (computationally predicted pathway/genome database)

Reaction steps:
1. an [HPr protein]-Nπ-phospho-L-histidine [in] + D-glucopyranose [out] => D-glucopyranose 6-phosphate [in] + an [HPr]-L-histidine [in] (EC 2.7.1.199; TRANS-RXN-157; location: inner membrane (sensu Gram-negative Bacteria))
   no enzyme is linked to this step in the database
2. α-D-glucose 6-phosphate <=> β-D-fructofuranose 6-phosphate (EC 5.3.1.9; PGLUCISOM-RXN)
   enzyme: glucose-6-phosphate isomerase, encoded by Brara.A01467, Brara.I01748, Brara.K01490
3. ATP + β-D-fructofuranose 6-phosphate => H+ + ADP + β-D-fructofuranose 1,6-bisphosphate (EC 2.7.1.11; 6PFRUCTPHOS-RXN)
   enzyme: 6-phosphofructokinase, encoded by Brara.A00507, Brara.A00807, Brara.A01398, Brara.A01619, Brara.A01729, Brara.B01259, Brara.C01228, Brara.C04273, Brara.F01388, Brara.F03514, Brara.H01756, Brara.I04582, Brara.I04583, Brara.J00463, Brara.J01093
4. β-D-fructofuranose 1,6-bisphosphate <=> glycerone phosphate + D-glyceraldehyde 3-phosphate (EC 4.1.2.13; F16ALDOLASE-RXN)
   enzyme: fructose-bisphosphate aldolase, encoded by Brara.A00021, Brara.A01641, Brara.B03018, Brara.D00562, Brara.D01260, Brara.D02224, Brara.D02225, Brara.F03889, Brara.G01564, Brara.H01833, Brara.I03592, Brara.I04650, Brara.J02806
5. glycerone phosphate <=> D-glyceraldehyde 3-phosphate (EC 5.3.1.1; TRIOSEPISOMERIZATION-RXN)
   enzyme: triose-phosphate isomerase, encoded by Brara.D00397, Brara.D00398, Brara.D01251, Brara.G01664, Brara.I04662
6. D-glyceraldehyde 3-phosphate + phosphate + NAD+ <=> H+ + 3-phospho-D-glyceroyl phosphate + NADH (EC 1.2.1.12; GAPOXNPHOSPHN-RXN)
   enzyme: glyceraldehyde-3-phosphate dehydrogenase, encoded by Brara.A03779, Brara.B02372, Brara.C03042, Brara.E03464, Brara.F00897, Brara.F01129, Brara.G02076, Brara.H02604, Brara.I05055, Brara.K00208, Brara.K01550
   follows step 4
7. 3-phospho-D-glyceroyl phosphate + ADP <=> 3-phospho-D-glycerate + ATP (EC 2.7.2.3; PHOSGLYPHOS-RXN)
   enzyme: phosphoglycerate kinase, encoded by Brara.A03317, Brara.B02375, Brara.B02376, Brara.C03433, Brara.E02825, Brara.G02075, Brara.G03672
8. 3-phospho-D-glycerate <=> 2-phospho-D-glycerate (EC 5.4.2.11; RXN-15513)
   enzyme: phosphoglycerate mutase, encoded by Brara.H02797, Brara.G03552, Brara.G01048, Brara.B03251, Brara.B02300
9. 2-phospho-D-glycerate <=> phosphoenolpyruvate + H2O (EC 4.2.1.11; 2PGADEHYDRAT-RXN)
   enzyme: enolase, encoded by Brara.C01835, Brara.D02228, Brara.E00832, Brara.E01206, Brara.E01345, Brara.G03213, Brara.I03593
10. H+ + phosphoenolpyruvate + ADP => pyruvate + ATP (EC 2.7.1.40; PEPDEPHOS-RXN)
   enzyme: pyruvate kinase, encoded by Brara.A02192, Brara.A02688, Brara.A03786, Brara.C00367, Brara.C01254, Brara.C03041, Brara.C03899, Brara.D00558, Brara.E01783, Brara.E03470, Brara.F02252, Brara.F02716, Brara.G01567, Brara.I00753, Brara.I03597, Brara.I03922, Brara.J00804, Brara.J01067, Brara.J02414, Brara.K01621

Alternative and reverse reactions (not steps of the forward route):
- reverse (gluconeogenic) reaction: β-D-fructofuranose 1,6-bisphosphate + H2O => β-D-fructofuranose 6-phosphate + phosphate (EC 3.1.3.11; F16BDEPHOS-RXN; location: periplasm (sensu Gram-negative Bacteria), cytosol)
   enzyme: fructose-1,6-bisphosphatase, encoded by Brara.D00490, Brara.D00739, Brara.E01083, Brara.F02317, Brara.G01075, Brara.H00472, Brara.I03677
- reverse (gluconeogenic) reaction: H2O + pyruvate + ATP <=> 2 H+ + phosphate + phosphoenolpyruvate + AMP (EC 2.7.9.2; PEPSYNTH-RXN)
   no enzyme is linked to this step in the database
- alternative to step 8: 3-phospho-D-glycerate <=> 2-phospho-D-glycerate (EC 5.4.2.12; 3PGAREARR-RXN)
   enzyme: 2,3-bisphosphoglycerate-independent phosphoglycerate mutase, encoded by Brara.B03408, Brara.F03057, Brara.H02797

Genes (95): Brara.D00490, Brara.D00739, Brara.E01083, Brara.F02317, Brara.G01075, Brara.H00472, Brara.I03677, Brara.A01467, Brara.I01748, Brara.K01490, Brara.A00507, Brara.A00807, Brara.A01398, Brara.A01619, Brara.A01729, Brara.B01259, Brara.C01228, Brara.C04273, Brara.F01388, Brara.F03514, Brara.H01756, Brara.I04582, Brara.I04583, Brara.J00463, Brara.J01093, Brara.A00021, Brara.A01641, Brara.B03018, Brara.D00562, Brara.D01260, Brara.D02224, Brara.D02225, Brara.F03889, Brara.G01564, Brara.H01833, Brara.I03592, Brara.I04650, Brara.J02806, Brara.D00397, Brara.D00398, Brara.D01251, Brara.G01664, Brara.I04662, Brara.A03779, Brara.B02372, Brara.C03042, Brara.E03464, Brara.F00897, Brara.F01129, Brara.G02076, Brara.H02604, Brara.I05055, Brara.K00208, Brara.K01550, Brara.A03317, Brara.B02375, Brara.B02376, Brara.C03433, Brara.E02825, Brara.G02075, Brara.G03672, Brara.H02797, Brara.G03552, Brara.G01048, Brara.B03251, Brara.B02300, Brara.B03408, Brara.F03057, Brara.C01835, Brara.D02228, Brara.E00832, Brara.E01206, Brara.E01345, Brara.G03213, Brara.I03593, Brara.A02192, Brara.A02688, Brara.A03786, Brara.C00367, Brara.C01254, Brara.C03041, Brara.C03899, Brara.D00558, Brara.E01783, Brara.E03470, Brara.F02252, Brara.F02716, Brara.G01567, Brara.I00753, Brara.I03597, Brara.I03922, Brara.J00804, Brara.J01067, Brara.J02414, Brara.K01621

Identifier: GLYCOLYSIS
Synonyms: Embden-Meyerhof pathway; Embden-Meyerhof-Parnas pathway; EMP pathway; glycolysis (plastidic)
Pathway class: Glycolysis
Linked pathways: pyruvate -> pyruvate decarboxylation to acetyl CoA -> Amino Acid Biosynthesis; 3-phospho-D-glycerate -> L-serine biosynthesis; β-D-fructofuranose 6-phosphate -> D-allose degradation -> D-mannose degradation -> D-sorbitol degradation II
Evidence in the reference record: experimental

Summary (from the reference record of this pathway):
General Information: The glycolysis pathway represented here is also known as the 'Embden-Meyerhof-Parnas pathway'. First identified in yeast cells and mammalian tissue, it is now also seen as the 'central' metabolic pathway in plants, and can be found, if at least in part, in all organisms. Glycolysis has evolved as a catabolic anaerobic pathway that fulfills two essential functions: i) it oxidizes hexoses to generate ATP, reductants and pyruvate, and ii) it is an amphibolic pathway (pathway that involves both catabolism and anabolism) because it can reversibly produce hexoses from various low-molecular weight molecules. The ultimate purpose of the pathway is to convert carbon in its reduced form in storage carbohydrates (e.g. glycogen, starch and simpler carbohydrates such as sucrose, D-glucose and D-galactose). In plants, glycolysis is the predominant pathway fueling respiration (see TCA cycle II (plants and fungi)) because, unlike animal mitochondria, plant mitochondria rarely respire fatty acids. In plants, this pathway occurs in two different subcellular locations: the cytosol and plastids, which are the sites of sucrose degradation III (sucrose invertase) and starch degradation I, respectively. Whereas the plastidic glycolysis pathway (this pathway) is identical to the conventional microbial glycolysis, the cytosolic pathway (see glycolysis IV (plant cytosol)) is slightly modified. These pathways can interact with one another though the action of highly selective transporters present in the inner plastid envelope. In chloroplasts in the dark, as well as in plastids of non-photosynthetic tissues, the primary function of glycolysis I (from glucose 6-phosphate) is the degradation of starch to generate carbon skeletons, reductants and ATP for anabolic pathways such as that of fatty acid biosynthesis initiation I via pyruvate decarboxylation to acetyl CoA. In the cytosol, the same products are generated from the degradation of sucrose via glycolysis IV (plant cytosol). In developing oil seeds, phosphoenoylpyruvate derived from glycolysis IV (plant cytosol) is transported from the cytosol to plastids, where it is further converted to pyruvate then acetyl-CoA to fuel fatty acid and oil biosynthesis[PMID 17892448, 17557808]. The pathway starts with β-D-glucose 6-phosphate, which is made available from a variety of sources (in the plant plastids, it results from starch degradation I). The first committed step of glycolysis is the reversible conversion of β-D-glucose 6-phosphate into β-D-fructofuranose 6-phosphate by an hexose phosphate isomerase, which changes the pyranose configuration of glucose into the furanose configuration of fructose. The second step is catalyzed by a phosphofructokinase in the presence of ATP; this step is irreversible (in the cytosol of plants, see sucrose degradation III (sucrose invertase), an alternative enzyme uses diphosphate instead of ATP). The third step is catalyzed by an aldolase which cleaves fructose 1,6-bisphosphate into interconvertable (they are keto-enol tautomers) two three-carbon fragments: D-glyceraldehyde 3-phosphate and dihydroxyacetone phosphate. The interconversion of these tautomers is facilitated by a triose phosphate isomerase. The following reaction, which adds one phosphate residue to D-glyceraldehyde 3-phosphate to form 1,3-bisphospho-D-glycerate, is freely reversible and requires NAD+ and phosphate. The next step releases one molecule of ATP during the conversion of 1,3-bisphospho-D-glycerate into 3-phospho-D-glycerate by a Mg2+-dependent glyceraldehyde-3-phosphate kinase. The next step requires little energy change and leads to the reversible transfer of a phosphate group from the 3- to the 2-hydroxyl group of glycerate, leading to the formation of 2-phospho-D-glycerate. The removal of a molecule of water by an enolase in the presence of Mg2+ converts 2-phospho-D-glycerate into phosphoenolpyruvate (PEP). The final step of glycolysis involves the ketolization of PEP to pyruvate by a pyruvate kinase, leading to the release of a molecule of ATP. Note on the sucrose-starch relationship: Sucrose and starch biosyntheses are compartmentalized. Sucrose is synthesized in the cytosol, whereas starch is produced in the plastids. The two metabolic route intersect however at the level of 3-phospho-D-glycerate, which can be translocated across the chloroplast membrane via a 3PGA/Pi translocator.
